A KEGG organism pathway
Organism: Candidatus Kinetoplastidibacterium galati (Prokaryotes > Bacteria > Betaproteobacteria > Kinetoplastidibacterium)
Genes are placed on KEGG's reference pathway by orthology. The organism may not use every step.

## Interactions and regulation (reference wiring, genes placed by orthology)
  Lipoprotein is linked to the complex of ST1E_0615 [lolD] + ST1E_0614 [lolC_E_F] (relation type not given).
  Lipopolysaccharide is linked to the complex of ST1E_0093 [lptB] + ST1E_0051 [lptG] + ST1E_0806 [lptF] (relation type not given).
  Phospholipid is linked to the complex of ST1E_0264 [mlaF] + ST1E_0262 [mlaE] + ST1E_0258 [mlaC] + ST1E_0261 [mlaD] (relation type not given).

## Genes
  ST1E_0264: phospholipid/cholesterol/gamma-HCH transport system ATP-binding protein [K02065]
  ST1E_0262: phospholipid/cholesterol/gamma-HCH transport system permease protein [K02066]
  ST1E_0261: phospholipid/cholesterol/gamma-HCH transport system substrate-binding protein [K02067]
  ST1E_0093: lipopolysaccharide export system ATP-binding protein [K06861; EC 7.5.2.5]
  ST1E_0806: lipopolysaccharide export system permease protein [K07091]
  ST1E_0258: phospholipid transport system substrate-binding protein [K07323]
  ST1E_0614: lipoprotein-releasing system permease protein [K09808]
  ST1E_0615: lipoprotein-releasing system ATP-binding protein [K09810; EC 7.6.2.-]
  ST1E_0475: ATP-binding cassette, subfamily B, bacterial MsbA [K11085; EC 7.5.2.6]
  ST1E_0051: lipopolysaccharide export system permease protein [K11720]
  ST1E_0081: ATP-binding cassette, subfamily C, bacterial CydC [K16012]
  ST1E_0082: ATP-binding cassette, subfamily C, bacterial CydD [K16013]
  ST1E_0026: ATP-binding cassette, subfamily B, multidrug efflux pump [K18893]

Name of this pathway: ABC transporters - Candidatus Kinetoplastidibacterium galati
KEGG pathway kga02010
Class: Environmental Information Processing > Membrane transport

The ATP-binding cassette (ABC) transporters form one of the largest known protein families, and are widespread in bacteria, archaea, and eukaryotes. They couple ATP hydrolysis to active transport of a wide variety of substrates such as ions, sugars, lipids, sterols, peptides, proteins, and drugs. The structure of a prokaryotic ABC transporter usually consists of three components; typically two integral membrane proteins each having six transmembrane segments, two peripheral proteins that bind and hydrolyze ATP, and a periplasmic (or lipoprotein) substrate-binding protein. Many of the genes for the three components form operons as in fact observed in many bacterial and archaeal genomes. On the other hand, in a typical eukaryotic ABC transporter, the membrane spanning protein and the ATP-binding protein are fused, forming a multi-domain protein with the membrane-spanning domain (MSD) and the nucleotide-binding domain (NBD).
